Xylan degradation in Gracilibacillus salitolerans

Class: Glycan degradation. Proteins placed by automatic annotation (unreviewed entries).

Other members. Genes: GI584_01615 (A0A5Q2TF56), GI584_22895 (A0A5Q2TRK3)
